Pathway: Phenylalanine, tyrosine and tryptophan biosynthesis - Congregibacter variabilis
KEGG pathway cvb00400
Organism: Congregibacter variabilis (Prokaryotes > Bacteria > other Gammaproteobacteria > Congregibacter)
Derived from the reference map by orthology, which does not show that the pathway is active here.
Class: Metabolism > Amino acid metabolism

[Shikimate pathway, phosphoenolpyruvate + erythrose-4P => chorismate (module M00022, complete in this genome)]
1) Phosphoenolpyruvate + D-Erythrose 4-phosphate => 2-Dehydro-3-deoxy-D-arabino-heptonate 7-phosphate. Phosphoenolpyruvate + D-Erythrose 4-phosphate + H2O <=> 2-Dehydro-3-deoxy-D-arabino-heptonate 7-phosphate + Orthophosphate (R01826, EC 2.5.1.54). Catalysed by 3-deoxy-7-phosphoheptulonate synthase: R0135_01405, R0135_02970, R0135_10855.
2) 2-Dehydro-3-deoxy-D-arabino-heptonate 7-phosphate => 3-Dehydroquinate. 2-Dehydro-3-deoxy-D-arabino-heptonate 7-phosphate <=> 3-Dehydroquinate + Orthophosphate (R03083, EC 4.2.3.4). Catalysed by 3-dehydroquinate synthase: aroB (R0135_12725).
3) 3-Dehydroquinate <=> 3-Dehydroshikimate. 3-Dehydroquinate <=> 3-Dehydroshikimate + H2O (R03084, EC 4.2.1.10). Catalysed by 3-dehydroquinate dehydratase II: aroQ (R0135_14590).
4) 3-Dehydroshikimate <=> Shikimate. Shikimate + NADP+ <=> 3-Dehydroshikimate + NADPH + H+ (R02413, EC 1.1.1.25). Catalysed by shikimate dehydrogenase: aroE (R0135_11930).
5) Shikimate => Shikimate 3-phosphate. ATP + Shikimate <=> ADP + Shikimate 3-phosphate (R02412, EC 2.7.1.71). Catalysed by shikimate kinase: aroK (R0135_12720), R0135_12900.
6) Shikimate 3-phosphate <=> 5-O-(1-Carboxyvinyl)-3-phosphoshikimate. Phosphoenolpyruvate + Shikimate 3-phosphate <=> Orthophosphate + 5-O-(1-Carboxyvinyl)-3-phosphoshikimate (R03460, EC 2.5.1.19). Catalysed by 3-phosphoshikimate 1-carboxyvinyltransferase: aroA (R0135_06795).
7) 5-O-(1-Carboxyvinyl)-3-phosphoshikimate => Chorismate. 5-O-(1-Carboxyvinyl)-3-phosphoshikimate <=> Chorismate + Orthophosphate (R01714, EC 4.2.3.5). Catalysed by chorismate synthase: aroC (R0135_02305).

[Tryptophan biosynthesis, chorismate => tryptophan (module M00023, complete in this genome)]
1) Chorismate => Anthranilate. Chorismate + Ammonia <=> Anthranilate + Pyruvate + H2O (R00985, EC 4.1.3.27). Catalysed by anthranilate synthase component I: trpE (R0135_14520); anthranilate synthase component II: R0135_14525. Alternatively: Chorismate + L-Glutamine <=> Anthranilate + Pyruvate + L-Glutamate (R00986, EC 4.1.3.27). Catalysed by anthranilate synthase component I: trpE; anthranilate synthase component II: R0135_14525.
2) Anthranilate <=> N-(5-Phospho-D-ribosyl)anthranilate. N-(5-Phospho-D-ribosyl)anthranilate + Diphosphate <=> Anthranilate + 5-Phospho-alpha-D-ribose 1-diphosphate (R01073, EC 2.4.2.18). Catalysed by anthranilate phosphoribosyltransferase: trpD (R0135_14530).
3) N-(5-Phospho-D-ribosyl)anthranilate <=> 1-(2-Carboxyphenylamino)-1-deoxy-D-ribulose 5-phosphate (R03509, EC 5.3.1.24). Catalysed by phosphoribosylanthranilate isomerase: R0135_03870.
4) 1-(2-Carboxyphenylamino)-1-deoxy-D-ribulose 5-phosphate <=> Indoleglycerol phosphate. 1-(2-Carboxyphenylamino)-1-deoxy-D-ribulose 5-phosphate <=> Indoleglycerol phosphate + CO2 + H2O (R03508, EC 4.1.1.48). Catalysed by indole-3-glycerol phosphate synthase: trpC (R0135_14535).
5) Indoleglycerol phosphate <=> L-Tryptophan. L-Serine + Indoleglycerol phosphate <=> L-Tryptophan + D-Glyceraldehyde 3-phosphate + H2O (R02722, EC 4.2.1.20). Catalysed by tryptophan synthase alpha chain: trpA (R0135_03860); tryptophan synthase beta chain: trpB (R0135_03865).

[Further reactions]
- Chorismate <=> Prephenate (R01715, EC 5.4.99.5). Catalysed by chorismate mutase / prephenate dehydratase: pheA (R0135_06805).
- Prephenate => Phenylpyruvate. Prephenate <=> Phenylpyruvate + H2O + CO2 (R01373, EC 4.2.1.51). Catalysed by chorismate mutase / prephenate dehydratase: pheA.
- Phenylpyruvate <=> L-Phenylalanine. L-Phenylalanine + 2-Oxoglutarate <=> Phenylpyruvate + L-Glutamate (R00694, EC 2.6.1.1, 2.6.1.9). Catalysed by aspartate aminotransferase: R0135_08335; histidinol-phosphate aminotransferase: hisC (R0135_02225), R0135_03320.
- 3-(4-Hydroxyphenyl)pyruvate <=> L-Tyrosine. L-Tyrosine + 2-Oxoglutarate <=> 3-(4-Hydroxyphenyl)pyruvate + L-Glutamate (R00734, EC 2.6.1.1, 2.6.1.9). Catalysed by aspartate aminotransferase: R0135_08335; histidinol-phosphate aminotransferase: hisC, R0135_03320.
- L-Arogenate => L-Phenylalanine. L-Arogenate <=> L-Phenylalanine + H2O + CO2 (R00691, EC 4.2.1.51). Catalysed by chorismate mutase / prephenate dehydratase: pheA.
- Shikimate <=> 3-Dehydroshikimate. Shikimate + PQQ <=> 3-Dehydroshikimate + PQQH2 (R02415, EC 1.1.5.8). Catalysed by quinate dehydrogenase (quinone): R0135_13920.
- Indoleglycerol phosphate <=> Indole. Indoleglycerol phosphate <=> Indole + D-Glyceraldehyde 3-phosphate (R02340, EC 4.2.1.20). Catalysed by tryptophan synthase alpha chain: trpA; tryptophan synthase beta chain: trpB.
- Indole => L-Tryptophan. L-Serine + Indole <=> L-Tryptophan + H2O (R00674, EC 4.2.1.20). Catalysed by tryptophan synthase alpha chain: trpA; tryptophan synthase beta chain: trpB.
- L-Phenylalanine => L-Tyrosine. Tetrahydrobiopterin + L-Phenylalanine + Oxygen <=> Dihydrobiopterin + L-Tyrosine + H2O (R01795, EC 1.14.16.1). Catalysed by phenylalanine-4-hydroxylase: R0135_15995.
- Quinate <=> 3-Dehydroquinate. Quinate + PQQ <=> PQQH2 + 3-Dehydroquinate (R01873, EC 1.1.5.8). Catalysed by quinate dehydrogenase (quinone): R0135_13920.

[Modules complete in this genome]
- Shikimate pathway, phosphoenolpyruvate + erythrose-4P => chorismate (M00022)
- Tryptophan biosynthesis, chorismate => tryptophan (M00023)
